Pathway: Basal transcription factors - Methanolobus zinderi
KEGG pathway mzi03022
Organism: Methanolobus zinderi (Prokaryotes > Archaea > Methanobacteriota > Methanolobus)
The steps and any description are KEGG's general ones. This genome's genes are matched to them by orthology.
Only part of this genome's gene assignments is listed here.
Class: Genetic Information Processing > Transcription

Genes:
HWN40_04200: transcription initiation factor IIB [K03124]
HWN40_08295: transcription factor [K03136]
HWN40_12555: ATP-dependent DNA helicase [K10844; EC 5.6.2.3]
